Organism: Taphrina deformans PYCC 5710. Proteins placed by automatic annotation (unreviewed entries).

Sub-pathway: glutathione from L-cysteine and L-glutamate
Step 1 of 2: glutamate--cysteine ligase (EC 6.3.2.2). Genes: TAPDE_005230 (R4XJV2)
  L-cysteine + L-glutamate + ATP = gamma-L-glutamyl-L-cysteine + ADP + phosphate + H(+) [RHEA:13285]
Step 2 of 2: glutathione synthase (EC 6.3.2.3). Genes: TAPDE_002380 (R4XA36)
  gamma-L-glutamyl-L-cysteine + glycine + ATP = glutathione + ADP + phosphate + H(+) [RHEA:13557]

Pathway: glutathione biosynthesis (sulfur metabolism) in Taphrina deformans PYCC 5710.
